Pathway: Glycine, serine and threonine metabolism - Mycolicibacterium fluoranthenivorans
KEGG pathway mflu00260
Organism: Mycolicibacterium fluoranthenivorans (Prokaryotes > Bacteria > Actinomycetota > Mycolicibacterium)
Derived from the reference map by orthology, which does not show that the pathway is active here.
Only part of this genome's gene assignments is listed here.
Class: Metabolism > Amino acid metabolism

Serine is derived from 3-phospho-D-glycerate, an intermediate of glycolysis, and glycine is derived from serine. Threonine is an essential amino acid, which animals cannot synthesize. In bacteria and plants, threonine is derived from aspartate.

## Glycine cleavage system (module M00621, complete in this genome)
1) Glycine + Lipoylprotein <=> [Protein]-S8-aminomethyldihydrolipoyllysine + CO2 (R03425, EC 1.4.4.2). Catalysed by glycine cleavage system P protein (glycine dehydrogenase): gcvP (HZU40_21460).
2) [Protein]-S8-aminomethyldihydrolipoyllysine + Tetrahydrofolate <=> Dihydrolipoylprotein + 5,10-Methylenetetrahydrofolate + Ammonia (R04125, EC 2.1.2.10). Catalysed by glycine cleavage system T protein (aminomethyltransferase): gcvT (HZU40_24290).
3) Dihydrolipoylprotein => Lipoylprotein. Dihydrolipoylprotein + NAD+ <=> Lipoylprotein + NADH + H+ (R03815, EC 1.8.1.4). Catalysed by dihydrolipoyl dehydrogenase: lpdA (HZU40_08770).
4) From the substrate of step 2: Glycine + Tetrahydrofolate => Ammonia + 5,10-Methylenetetrahydrofolate. Glycine + Tetrahydrofolate + NAD+ <=> 5,10-Methylenetetrahydrofolate + Ammonia + CO2 + NADH + H+ (R01221, EC 1.4.1.27). Catalysed by glycine cleavage system P protein (glycine dehydrogenase): gcvP; dihydrolipoyl dehydrogenase: lpdA; glycine cleavage system T protein (aminomethyltransferase): gcvT; glycine cleavage system H protein: gcvH (HZU40_21490).

## Further reactions
O-Phospho-L-serine => L-Serine. O-Phospho-L-serine + H2O <=> L-Serine + Orthophosphate (R00582, EC 3.1.3.3). Catalysed by phosphoserine phosphatase: serB (HZU40_15195).
Aminoacetone => Methylglyoxal. Aminoacetone + H2O + Oxygen <=> Methylglyoxal + Ammonia + Hydrogen peroxide (R02529, EC 1.4.3.21, 1.4.3.4). Catalysed by monoamine oxidase: HZU40_13660; primary-amine oxidase: HZU40_15970.

## Modules complete in this genome
Glycine cleavage system (M00621)
